# Protein translocation > chloroplast > thylakoid membrane Sec1 translocation system > component SecY1

Organism: Brachypodium distachyon
Source: MapMan bin assignment (PLAZA 5.0)

Genes assigned to this bin (1):
- LOC100830957 (preprotein translocase subunit SECY, chloroplastic)

Identifier: 23.1.5.2
Parent bin: Protein translocation > chloroplast > thylakoid membrane Sec1 translocation system
